Organism: Davidia involucrata
Source: MapMan bin assignment (PLAZA 5.0)

Genes assigned to this bin (1):
- Dinv11009

MapMan bin: Photosynthesis > photophosphorylation > photosystem II > repair and reassembly cycle > assembly factor (HHL1)
Identifier: 1.1.1.4.6
Parent bin: Photosynthesis > photophosphorylation > photosystem II > repair and reassembly cycle
